Glutathione metabolism in Chlorella sorokiniana

Class: Sulfur metabolism. Proteins placed by automatic annotation (unreviewed entries).

Member: glutathione gamma-glutamate hydrolase (EC 3.4.19.13); gamma-glutamyltransferase (EC 2.3.2.2). Genes: C2E21_4401 (A0A2P6TRP8)
  an S-substituted glutathione + H2O = an S-substituted L-cysteinylglycine + L-glutamate [RHEA:59468]
  an N-terminal (5-L-glutamyl)-[peptide] + an alpha-amino acid = 5-L-glutamyl amino acid + an N-terminal L-alpha-aminoacyl-[peptide] [RHEA:23904]
  glutathione + H2O = L-cysteinylglycine + L-glutamate [RHEA:28807]
